EMBL GEMs Altererythrobacter ishigakiensis NBRC 107699: Amino Acid Metabolism
Organism: Altererythrobacter ishigakiensis NBRC 107699
4 reactions and 5 genes.
The model file names no subsystems; reactions are grouped by the subsystem or pathway that their identifiers have in BiGG, VMH, KEGG or MetaCyc, so a group may be only a fragment of its pathway.

1. L-alanine dehydrogenase, EC 1.4.1.1
   L-Alanine + H2O + NAD+ → H+ + NADH + Ammonium + Pyruvate  (cytosol)
   Genes: WP_067596512.1

2. Carboxyspermidine dehydrogenase, EC 1.5.1.43
   L-Aspartate 4-semialdehyde + H+ + NADPH + Putrescine → H2O + NADP+ + Carboxyspermidine  (cytosol)
   Genes: WP_067600350.1

3. Carboxynorspermidine decarboxylase, EC 4.1.1.96
   H+ + Carboxyspermidine → CO2 + Spermidine  (cytosol)
   Genes: WP_067600347.1

4. Ornithine transacetylase, EC 2.3.1.35
   N2-Acetyl-L-ornithine + L-Glutamate ⇌ N-Acetyl-L-glutamate + Ornithine  (cytosol)
   Genes: WP_067596689.1 or WP_067600168.1